Organism: Arabidopsis thaliana
Source: MapMan bin assignment (Mercator4 X4, Ensembl Plants 39)

Genes assigned to this bin (2):
- GSTZ2 (glutathione S-transferase (class zeta) 2)
- GSTZ1 (glutathione S-transferase zeta 1)

MapMan bin: Amino acid metabolism > degradation > aromatic amino acid > tyrosine > maleylacetoacetate isomerase
Identifier: 4.2.8.3.2
Parent bin: Amino acid metabolism > degradation > aromatic amino acid > tyrosine
